A KEGG organism pathway
Organism: Thermus brockianus (Prokaryotes > Bacteria > Deinococcota > Thermus)
Projected from a reference pathway through KEGG orthologs, so not all of it need apply to this organism.

## Reaction sequence 1 (genes listed for only part of it)
1. Acetyl-CoA <=> Malonyl-CoA. ATP + Acetyl-CoA + HCO3- <=> ADP + Orthophosphate + Malonyl-CoA (R00742, EC 6.4.1.2). Catalysed by acetyl-CoA carboxylase, biotin carboxylase subunit: A0O31_00185; acetyl-CoA carboxylase carboxyl transferase subunit alpha: A0O31_01325; acetyl-CoA carboxylase carboxyl transferase subunit beta: A0O31_01324; acetyl-CoA carboxylase biotin carboxyl carrier protein: A0O31_00186.
2. Malonyl-CoA => Malonyl-[acyl-carrier protein]. Malonyl-CoA + Acyl-carrier protein <=> CoA + Malonyl-[acyl-carrier protein] (R01626, EC 2.3.1.39). Catalysed by [acyl-carrier-protein] S-malonyltransferase: A0O31_01591.
3. From the substrate of step 1: Acetyl-CoA => Acetyl-[acyl-carrier protein]. Reaction R01624. No gene is listed for this step.
4. Acetyl-[acyl-carrier protein] + Malonyl-[acyl-carrier protein] => Acetoacetyl-[acp]. Reaction R04355. No gene is listed for this step.
- Alternative to steps 3-4: Acetyl-CoA + Malonyl-[acyl-carrier protein] => Acetoacetyl-[acp]. Acetyl-CoA + Malonyl-[acyl-carrier protein] <=> Acetoacetyl-[acp] + CoA + CO2 (R10707, EC 2.3.1.180). Catalysed by 3-oxoacyl-[acyl-carrier-protein] synthase III: A0O31_01592.

## Further reactions
- Acetoacetyl-[acp] <=> (3R)-3-Hydroxybutanoyl-[acyl-carrier protein]. (3R)-3-Hydroxybutanoyl-[acyl-carrier protein] + NADP+ <=> Acetoacetyl-[acp] + NADPH + H+ (R04533, EC 1.1.1.100). Catalysed by 3-oxoacyl-[acyl-carrier protein] reductase: A0O31_00070, A0O31_02073, A0O31_01590, A0O31_00527.
- (3R)-3-Hydroxybutanoyl-[acyl-carrier protein] <=> But-2-enoyl-[acyl-carrier protein]. (3R)-3-Hydroxybutanoyl-[acyl-carrier protein] <=> But-2-enoyl-[acyl-carrier protein] + H2O (R04428, EC 4.2.1.59). Catalysed by 3-hydroxyacyl-[acyl-carrier-protein] dehydratase: fabZ (A0O31_00761).
- But-2-enoyl-[acyl-carrier protein] <=> Butyryl-[acp]. Butyryl-[acp] + NAD+ <=> But-2-enoyl-[acyl-carrier protein] + NADH + H+ (R04429, EC 1.3.1.9). Catalysed by enoyl-[acyl-carrier protein] reductase I: A0O31_00963.
- But-2-enoyl-[acyl-carrier protein] <=> Butyryl-[acp]. Butyryl-[acp] + NADP+ <=> But-2-enoyl-[acyl-carrier protein] + NADPH + H+ (R04430, EC 1.3.1.10). Catalysed by enoyl-[acyl-carrier protein] reductase I: A0O31_00963.
- 3-Oxohexanoyl-[acp] <=> (3R)-3-Hydroxyhexanoyl-[acyl-carrier protein]. (3R)-3-Hydroxyhexanoyl-[acyl-carrier protein] + NADP+ <=> 3-Oxohexanoyl-[acp] + NADPH + H+ (R04953, EC 1.1.1.100). Catalysed by 3-oxoacyl-[acyl-carrier protein] reductase: A0O31_00070, A0O31_02073, A0O31_01590, A0O31_00527.
- (3R)-3-Hydroxyhexanoyl-[acyl-carrier protein] <=> trans-Hex-2-enoyl-[acp]. (3R)-3-Hydroxyhexanoyl-[acyl-carrier protein] <=> trans-Hex-2-enoyl-[acp] + H2O (R04954, EC 4.2.1.59). Catalysed by 3-hydroxyacyl-[acyl-carrier-protein] dehydratase: fabZ.
- trans-Hex-2-enoyl-[acp] <=> Hexanoyl-[acp]. Hexanoyl-[acp] + NAD+ <=> trans-Hex-2-enoyl-[acp] + NADH + H+ (R04955, EC 1.3.1.9). Catalysed by enoyl-[acyl-carrier protein] reductase I: A0O31_00963.
- trans-Hex-2-enoyl-[acp] <=> Hexanoyl-[acp]. Hexanoyl-[acp] + NADP+ <=> trans-Hex-2-enoyl-[acp] + NADPH + H+ (R04956, EC 1.3.1.10). Catalysed by enoyl-[acyl-carrier protein] reductase I: A0O31_00963.
- 3-Oxooctanoyl-[acp] <=> (3R)-3-Hydroxyoctanoyl-[acyl-carrier protein]. (3R)-3-Hydroxyoctanoyl-[acyl-carrier protein] + NADP+ <=> 3-Oxooctanoyl-[acp] + NADPH + H+ (R04536, EC 1.1.1.100). Catalysed by 3-oxoacyl-[acyl-carrier protein] reductase: A0O31_00070, A0O31_02073, A0O31_01590, A0O31_00527.
- (3R)-3-Hydroxyoctanoyl-[acyl-carrier protein] <=> trans-Oct-2-enoyl-[acp]. (3R)-3-Hydroxyoctanoyl-[acyl-carrier protein] <=> trans-Oct-2-enoyl-[acp] + H2O (R04537, EC 4.2.1.59). Catalysed by 3-hydroxyacyl-[acyl-carrier-protein] dehydratase: fabZ.
- trans-Oct-2-enoyl-[acp] <=> Octanoyl-[acp]. Octanoyl-[acp] + NAD+ <=> trans-Oct-2-enoyl-[acp] + NADH + H+ (R04958, EC 1.3.1.9). Catalysed by enoyl-[acyl-carrier protein] reductase I: A0O31_00963.
- trans-Oct-2-enoyl-[acp] <=> Octanoyl-[acp]. Octanoyl-[acp] + NADP+ <=> trans-Oct-2-enoyl-[acp] + NADPH + H+ (R04959, EC 1.3.1.10). Catalysed by enoyl-[acyl-carrier protein] reductase I: A0O31_00963.
- 3-Oxodecanoyl-[acp] <=> (3R)-3-Hydroxydecanoyl-[acyl-carrier protein]. (3R)-3-Hydroxydecanoyl-[acyl-carrier protein] + NADP+ <=> 3-Oxodecanoyl-[acp] + NADPH (R04534, EC 1.1.1.100). Catalysed by 3-oxoacyl-[acyl-carrier protein] reductase: A0O31_00070, A0O31_02073, A0O31_01590, A0O31_00527.
- (3R)-3-Hydroxydecanoyl-[acyl-carrier protein] <=> trans-Dec-2-enoyl-[acp]. (3R)-3-Hydroxydecanoyl-[acyl-carrier protein] <=> trans-Dec-2-enoyl-[acp] + H2O (R04535, EC 4.2.1.59). Catalysed by 3-hydroxyacyl-[acyl-carrier-protein] dehydratase: fabZ.
- trans-Dec-2-enoyl-[acp] <=> Decanoyl-[acp]. Decanoyl-[acp] + NAD+ <=> trans-Dec-2-enoyl-[acp] + NADH + H+ (R04961, EC 1.3.1.9). Catalysed by enoyl-[acyl-carrier protein] reductase I: A0O31_00963.
- trans-Dec-2-enoyl-[acp] <=> Decanoyl-[acp]. Decanoyl-[acp] + NADP+ <=> trans-Dec-2-enoyl-[acp] + NADPH + H+ (R04962, EC 1.3.1.10). Catalysed by enoyl-[acyl-carrier protein] reductase I: A0O31_00963.
- 3-Oxododecanoyl-[acp] <=> (3R)-3-Hydroxydodecanoyl-[acyl-carrier protein]. (3R)-3-Hydroxydodecanoyl-[acyl-carrier protein] + NADP+ <=> 3-Oxododecanoyl-[acp] + NADPH + H+ (R04964, EC 1.1.1.100). Catalysed by 3-oxoacyl-[acyl-carrier protein] reductase: A0O31_00070, A0O31_02073, A0O31_01590, A0O31_00527.
- (3R)-3-Hydroxydodecanoyl-[acyl-carrier protein] <=> trans-Dodec-2-enoyl-[acp]. (3R)-3-Hydroxydodecanoyl-[acyl-carrier protein] <=> trans-Dodec-2-enoyl-[acp] + H2O (R04965, EC 4.2.1.59). Catalysed by 3-hydroxyacyl-[acyl-carrier-protein] dehydratase: fabZ.
- trans-Dodec-2-enoyl-[acp] <=> Dodecanoyl-[acyl-carrier protein]. Dodecanoyl-[acyl-carrier protein] + NAD+ <=> trans-Dodec-2-enoyl-[acp] + NADH + H+ (R04724, EC 1.3.1.9). Catalysed by enoyl-[acyl-carrier protein] reductase I: A0O31_00963.
- trans-Dodec-2-enoyl-[acp] <=> Dodecanoyl-[acyl-carrier protein]. Dodecanoyl-[acyl-carrier protein] + NADP+ <=> trans-Dodec-2-enoyl-[acp] + NADPH + H+ (R04725, EC 1.3.1.10). Catalysed by enoyl-[acyl-carrier protein] reductase I: A0O31_00963.
- 3-Oxotetradecanoyl-[acp] <=> (3R)-3-Hydroxytetradecanoyl-[acyl-carrier protein]. (3R)-3-Hydroxytetradecanoyl-[acyl-carrier protein] + NADP+ <=> 3-Oxotetradecanoyl-[acp] + NADPH + H+ (R04566, EC 1.1.1.100). Catalysed by 3-oxoacyl-[acyl-carrier protein] reductase: A0O31_00070, A0O31_02073, A0O31_01590, A0O31_00527.
- (3R)-3-Hydroxytetradecanoyl-[acyl-carrier protein] <=> trans-Tetradec-2-enoyl-[acp]. (3R)-3-Hydroxytetradecanoyl-[acyl-carrier protein] <=> trans-Tetradec-2-enoyl-[acp] + H2O (R04568, EC 4.2.1.59). Catalysed by 3-hydroxyacyl-[acyl-carrier-protein] dehydratase: fabZ.
- trans-Tetradec-2-enoyl-[acp] <=> Tetradecanoyl-[acp]. Tetradecanoyl-[acp] + NAD+ <=> trans-Tetradec-2-enoyl-[acp] + NADH + H+ (R04966, EC 1.3.1.9). Catalysed by enoyl-[acyl-carrier protein] reductase I: A0O31_00963.
- trans-Tetradec-2-enoyl-[acp] <=> Tetradecanoyl-[acp]. Tetradecanoyl-[acp] + NADP+ <=> trans-Tetradec-2-enoyl-[acp] + NADPH + H+ (R04967, EC 1.3.1.10). Catalysed by enoyl-[acyl-carrier protein] reductase I: A0O31_00963.
- 3-Oxohexadecanoyl-[acp] <=> (3R)-3-Hydroxypalmitoyl-[acyl-carrier protein]. (3R)-3-Hydroxypalmitoyl-[acyl-carrier protein] + NADP+ <=> 3-Oxohexadecanoyl-[acp] + NADPH + H+ (R04543, EC 1.1.1.100). Catalysed by 3-oxoacyl-[acyl-carrier protein] reductase: A0O31_00070, A0O31_02073, A0O31_01590, A0O31_00527.
- (3R)-3-Hydroxypalmitoyl-[acyl-carrier protein] <=> trans-Hexadec-2-enoyl-[acp]. (3R)-3-Hydroxypalmitoyl-[acyl-carrier protein] <=> trans-Hexadec-2-enoyl-[acp] + H2O (R04544, EC 4.2.1.59). Catalysed by 3-hydroxyacyl-[acyl-carrier-protein] dehydratase: fabZ.
- trans-Hexadec-2-enoyl-[acp] <=> Hexadecanoyl-[acp]. Hexadecanoyl-[acp] + NAD+ <=> trans-Hexadec-2-enoyl-[acp] + NADH + H+ (R04969, EC 1.3.1.9). Catalysed by enoyl-[acyl-carrier protein] reductase I: A0O31_00963.
- trans-Hexadec-2-enoyl-[acp] <=> Hexadecanoyl-[acp]. Hexadecanoyl-[acp] + NADP+ <=> trans-Hexadec-2-enoyl-[acp] + NADPH + H+ (R04970, EC 1.3.1.10). Catalysed by enoyl-[acyl-carrier protein] reductase I: A0O31_00963.
- Hexadecanoic acid => Palmitoyl-CoA. ATP + Hexadecanoic acid + CoA <=> AMP + Palmitoyl-CoA + Diphosphate (R01280, EC 6.2.1.3). Catalysed by long-chain-fatty-acid---CoA ligase: A0O31_00063, A0O31_00216, A0O31_02249, A0O31_01780, A0O31_01789.
- 3-Oxoacyl-[acyl-carrier protein] <=> (3R)-3-Hydroxyacyl-[acyl-carrier protein]. (3R)-3-Hydroxyacyl-[acyl-carrier protein] + NADP+ <=> 3-Oxoacyl-[acyl-carrier protein] + NADPH + H+ (R02767, EC 1.1.1.100). Catalysed by 3-oxoacyl-[acyl-carrier protein] reductase: A0O31_00070, A0O31_02073, A0O31_01590, A0O31_00527.
- (3R)-3-Hydroxyacyl-[acyl-carrier protein] <=> trans-2,3-Dehydroacyl-[acyl-carrier protein]. (3R)-3-Hydroxyacyl-[acyl-carrier protein] <=> trans-2,3-Dehydroacyl-[acyl-carrier protein] + H2O (R10208, EC 4.2.1.59). Catalysed by 3-hydroxyacyl-[acyl-carrier-protein] dehydratase: fabZ.
- trans-2,3-Dehydroacyl-[acyl-carrier protein] <=> Acyl-[acyl-carrier protein]. Acyl-[acyl-carrier protein] + NAD+ <=> trans-2,3-Dehydroacyl-[acyl-carrier protein] + NADH + H+ (R01403, EC 1.3.1.9). Catalysed by enoyl-[acyl-carrier protein] reductase I: A0O31_00963.
- trans-2,3-Dehydroacyl-[acyl-carrier protein] <=> Acyl-[acyl-carrier protein]. Acyl-[acyl-carrier protein] + NADP+ <=> trans-2,3-Dehydroacyl-[acyl-carrier protein] + NADPH + H+ (R01404, EC 1.3.1.10). Catalysed by enoyl-[acyl-carrier protein] reductase I: A0O31_00963.
- 3-Oxostearoyl-[acp] <=> (3R)-3-Hydroxyoctadecanoyl-[acyl-carrier protein]. 3-Oxostearoyl-[acp] + NADPH + H+ <=> (3R)-3-Hydroxyoctadecanoyl-[acyl-carrier protein] + NADP+ (R07763, EC 1.1.1.100). Catalysed by 3-oxoacyl-[acyl-carrier protein] reductase: A0O31_00070, A0O31_02073, A0O31_01590, A0O31_00527.
- (3R)-3-Hydroxyoctadecanoyl-[acyl-carrier protein] <=> (2E)-Octadecenoyl-[acp]. (3R)-3-Hydroxyoctadecanoyl-[acyl-carrier protein] <=> (2E)-Octadecenoyl-[acp] + H2O (R07764, EC 2.3.1.-, 4.2.1.-). Catalysed by 3-hydroxyacyl-[acyl-carrier-protein] dehydratase: fabZ.
- (2E)-Octadecenoyl-[acp] <=> Octadecanoyl-[acyl-carrier protein]. (2E)-Octadecenoyl-[acp] + NADH + H+ <=> Octadecanoyl-[acyl-carrier protein] + NAD+ (R07765, EC 1.3.1.9). Catalysed by enoyl-[acyl-carrier protein] reductase I: A0O31_00963.
- Long-chain fatty acid => Long-chain acyl-CoA. ATP + Long-chain fatty acid + CoA <=> AMP + Diphosphate + Long-chain acyl-CoA (R00390, EC 6.2.1.3). Catalysed by long-chain-fatty-acid---CoA ligase: A0O31_00063, A0O31_00216, A0O31_02249, A0O31_01780, A0O31_01789.

## Other genes on the map
- acpP (A0O31_01589): acyl carrier protein [K02078]

This pathway is Fatty acid biosynthesis - Thermus brockianus.
KEGG pathway tbc00061
Class: Metabolism > Lipid metabolism

## Modules complete in this genome
- beta-Oxidation, acyl-CoA synthesis (M00086)
- Fatty acid biosynthesis, initiation (M00082)
